GDP-L-fucose biosynthesis via de novo pathway in Martelella mediterranea DSM 17316

Class: Nucleotide-sugar biosynthesis. Proteins placed by automatic annotation (unreviewed entries).

Sub-pathway: GDP-L-fucose from GDP-alpha-D-mannose
Step 2 of 2: GDP-L-fucose synthase (EC 1.1.1.271). Genes: fcl (Mame_03681, A0A1U9Z5N9)
  GDP-beta-L-fucose + NADP(+) = GDP-4-dehydro-alpha-D-rhamnose + NADPH + H(+) [RHEA:18885]
